Quorum sensing - Edwardsiella piscicida EIB202
KEGG pathway etr02024
Organism: Edwardsiella piscicida EIB202 (Prokaryotes > Bacteria > Enterobacteria > Edwardsiella)
The steps and any description are KEGG's general ones. This genome's genes are matched to them by orthology.
Class: Cellular Processes > Cellular community - prokaryotes

Interactions and regulation (reference wiring, genes placed by orthology)
* qseC activates ygiX, ETAE_2604 [kdpE] and ETAE_0777 [glrR] by phosphorylation.
* ETAE_0777 [glrR] indirectly represses expression of ETAE_1329 [fusK] and uhpA.
* ygiX induces expression of flhD and flhC.
* ygiX represses expression of ETAE_1329 [fusK] and uhpA.
* ETAE_0775 [glrK] activates ETAE_0777 [glrR] by phosphorylation.
* luxS is linked to R-THMF (relation type not given).
* ETAE_1329 [fusK] activates uhpA by phosphorylation.
* ETAE_2594 [expI] is linked to ETAE_2593 [expR] via N-(3-Oxohexanoyl)-L-homoserine lactone/N-(3-Oxooctanoyl)homoserine lactone.
* ETAE_2593 [expR] induces expression of ETAE_2594 [expI] and ETAE_2593 [expR].
* ETAE_2593 [expR] represses expression of ETAE_2593 [expR].
* ETAE_2981 [crp]/ETAE_3299 [crp] induces expression of zur.

Genes
* luxS (ETAE_2854): S-ribosylhomocysteinase [K07173; EC 4.4.1.21]
* hfq (ETAE_0352): RNA-binding protein Hfq [K03666]
* trpE (ETAE_1535): anthranilate synthase component I [K01657; EC 4.1.3.27]
* trpG (ETAE_1534): anthranilate synthase component II [K01658; EC 4.1.3.27]
* ETAE_1792: phospho-2-dehydro-3-deoxyheptonate aldolase [K01626; EC 2.5.1.54]
* aroG (ETAE_2570): DAHP synthetase; phenylalanine repressible [K01626; EC 2.5.1.54]
* aroF (ETAE_2837): phospho-2-dehydro-3-deoxyheptonate aldolase [K01626; EC 2.5.1.54]
* qseC (ETAE_0447): sensor protein QseC [K07645; EC 2.7.13.3]
* ygiX (ETAE_0448): DNA-binding response regulator in two-component regulatory system with QseC [K07666]
* ETAE_0775: two-component system sensor kinase [K07711; EC 2.7.13.3]
* ETAE_0777: two-component system response regulator [K07715]
* flhD (ETAE_1336): transcriptional activator [K02403]
* flhC (ETAE_1337): transcriptional activator [K02402]
* ETAE_2604: two-component transcriptional regulator, winged helix family [K07667]
* ETAE_1329: two-component sensor histidine kinase [K20263; EC 2.7.13.3]
* uhpA (ETAE_1330): two-component response regulator, hexose phosphate transport system regulatory protein [K20264]
* gadB2 (ETAE_2868): glutamate decarboxylase [K01580; EC 4.1.1.15]
* ETAE_0784: putative glutamate/gamma-aminobutyrate anti-porter [K20265]
* gadC (ETAE_0785): putative glutamate/gamma-aminobutyrate antiporter [K20265]
* ETAE_2867: amino acid transporter [K20265]
* ETAE_3107: putative amino acid transporter [K20265]
* ETAE_2594: AHL-synthase [K22956; EC 2.3.1.184]
* ETAE_2593: AHL-dependent transcriptional regulator [K19734]
* ETAE_0624: putative AMP-binding enzyme-family protein [K01897; EC 6.2.1.3]
* fadD (ETAE_1459): long-chain-fatty-acid--CoA ligase [K01897; EC 6.2.1.3]
* ETAE_2981: hypothetical protein [K10914]
* ETAE_3299: cAMP-regulatory protein [K10914]
* zur (ETAE_0232): zinc uptake transcriptional repressor [K09823]
* ETAE_2086: GTP cyclohydrolase II [K01497; EC 3.5.4.25]
* ribD (ETAE_0974): riboflavin biosynthesis protein RibD [K11752; EC 3.5.4.26, 1.1.1.193]
* ETAE_0270: hypothetical protein [K15580]
* oppA (ETAE_1512): periplasmic oligopeptide-binding protein precursor [K15580]
* mppA (ETAE_1858): putative periplasmic murein peptide-binding protein [K15580]
* oppB (ETAE_1513): oligopeptide permease ABC transporter membrane [K15581]
* oppC (ETAE_1514): oligopeptide transport protein [K15582]
* oppD (ETAE_1515): oligopeptide transporter ATP-binding component [K15583]
* oppF (ETAE_1516): oligopeptide transport ATP-binding protein [K10823]
* ETAE_1580: putative substrate-binding transport protein [K02035]
* ETAE_1579: putative inner membrane transport protein [K02033]
* ETAE_1578: putative inner membrane transport protein [K02034]
* ETAE_1577: putative ABC-type transport system ATPase component [K02031]
* ETAE_1576: putative ABC transport ATP-binding subunit [K02032]
* oxaA (ETAE_3551): 60 kDa inner membrane insertion protein [K03217]
* secE (ETAE_0170): preprotein translocase subunit SecE [K03073]
* secG (ETAE_0402): preprotein translocase subunit SecG [K03075]
* secY (ETAE_3211): preprotein translocase subunit SecY [K03076]
* yajC (ETAE_0960): preprotein translocase subunit YajC [K03210]
* secA (ETAE_0646): preprotein translocase subunit SecA [K03070; EC 7.4.2.8]
* ftsY (ETAE_3329): cell division protein [K03110]
* secB (ETAE_3458): preprotein translocase subunit [K03071]
* ffh (ETAE_2851): signal recognition particle protein [K03106; EC 3.6.5.4]
